Organism: Lotus japonicus
Source: MapMan bin assignment (MapMan store resource 543)

3-ketoacyl-CoA synthase (17):
lotjagi1g1v0373200 lotjagi1g1v0387500 lotjagi1g1v0437300 lotjagi1g1v0796000 lotjagi2g1v0100000 lotjagi2g1v0276500 lotjagi2g1v0367500 lotjagi3g1v0278600 lotjagi3g1v0508600 lotjagi3g1v0510500 lotjagi4g1v0266000 lotjagi5g1v0193100 lotjagi5g1v0307800 lotjagi5g1v0340300 lotjagi5g1v0358700 lotjagi6g1v0001200 lotjagi6g1v0331200

Subgroup 2 (4):
lotjagi6g1v0359200 lotjagi1g1v0417500 lotjagi2g1v0394300 lotjagi6g1v0359100

MapMan bin: Lipid metabolism > fatty acid metabolism > endoplasmic reticulum-localized fatty acid elongase (FAE) system > fatty acid elongation complex > condensing enzyme activities
Identifier: 5.1.6.1.1
Parent bin: Lipid metabolism > fatty acid metabolism > endoplasmic reticulum-localized fatty acid elongase (FAE) system > fatty acid elongation complex
Child terms with annotated genes: Lipid metabolism > fatty acid metabolism > endoplasmic reticulum-localized fatty acid elongase (FAE) system > fatty acid elongation complex > condensing enzyme activities > 3-ketoacyl-CoA synthase (KCS) (17); Lipid metabolism > fatty acid metabolism > endoplasmic reticulum-localized fatty acid elongase (FAE) system > fatty acid elongation complex > condensing enzyme activities > condensing enzyme (ELO) (4)
